Formaldehyde assimilation via RuMP pathway in Paenibacillus terrae

Class: One-carbon metabolism. Proteins placed by automatic annotation (unreviewed entries).

Sub-pathway: D-fructose 6-phosphate from D-ribulose 5-phosphate and formaldehyde
Step 1 of 2: 3-hexulose-6-phosphate synthase (EC 4.1.2.43). Genes: QD47_00570 (A0A0D7XB87)
  D-ribulose 5-phosphate + formaldehyde = D-arabino-hex-3-ulose 6-phosphate [RHEA:25201]
